Citrate cycle (TCA cycle) - Opacimonas immobilis
KEGG pathway oim00020
Organism: Opacimonas immobilis (Prokaryotes > Bacteria > other Gammaproteobacteria > Opacimonas)
Genes are placed on KEGG's reference pathway by orthology. The organism may not use every step.
Only part of this genome's gene assignments is listed here.
Class: Metabolism > Carbohydrate metabolism

Citrate cycle, second carbon oxidation, 2-oxoglutarate => oxaloacetate (module M00011, complete in this genome)
1. 2-Oxoglutarate + Enzyme N6-(lipoyl)lysine => [Dihydrolipoyllysine-residue succinyltransferase] S-succinyldihydrolipoyllysine. Reaction R00621 then R03316 or R01700.
2. [Dihydrolipoyllysine-residue succinyltransferase] S-succinyldihydrolipoyllysine <=> Succinyl-CoA + Enzyme N6-(dihydrolipoyl)lysine. Succinyl-CoA + Enzyme N6-(dihydrolipoyl)lysine <=> CoA + [Dihydrolipoyllysine-residue succinyltransferase] S-succinyldihydrolipoyllysine (R02570, EC 2.3.1.61). Catalysed by 2-oxoglutarate dehydrogenase E2 component (dihydrolipoamide succinyltransferase): odhB (ACM613_10240).
3. Enzyme N6-(dihydrolipoyl)lysine <=> Enzyme N6-(lipoyl)lysine. Enzyme N6-(dihydrolipoyl)lysine + NAD+ <=> Enzyme N6-(lipoyl)lysine + NADH + H+ (R07618, EC 1.8.1.4). Catalysed by dihydrolipoyl dehydrogenase: lpdA (ACM613_05820).
4. Succinyl-CoA <=> Succinate. ATP + Succinate + CoA <=> ADP + Orthophosphate + Succinyl-CoA (R00405, EC 6.2.1.5). Catalysed by succinyl-CoA synthetase alpha subunit: sucD (ACM613_10230); succinyl-CoA synthetase beta subunit: sucC (ACM613_10235).
5. Succinate <=> Fumarate. Quinone + Succinate <=> Hydroquinone + Fumarate (R02164, EC 1.3.5.1). Catalysed by succinate dehydrogenase flavoprotein subunit: sdhA (ACM613_10255); succinate dehydrogenase cytochrome b subunit: sdhC (ACM613_10265); succinate dehydrogenase membrane anchor subunit: sdhD (ACM613_10260).
6. Fumarate <=> (S)-Malate. (S)-Malate <=> Fumarate + H2O (R01082, EC 4.2.1.2). Catalysed by fumarate hydratase, class I: ACM613_08310.
7. (S)-Malate <=> Oxaloacetate. (S)-Malate + NAD+ <=> Oxaloacetate + NADH + H+ (R00342, EC 1.1.1.37). Catalysed by malate dehydrogenase: mdh (ACM613_01090).

Pyruvate oxidation, pyruvate => acetyl-CoA (module M00307, complete in this genome)
1. Pyruvate + Thiamin diphosphate => 2-(alpha-Hydroxyethyl)thiamine diphosphate. Pyruvate + Thiamin diphosphate <=> 2-(alpha-Hydroxyethyl)thiamine diphosphate + CO2 (R00014, EC 1.2.4.1). Catalysed by pyruvate dehydrogenase E1 component: aceE (ACM613_05810).
2. 2-(alpha-Hydroxyethyl)thiamine diphosphate + Enzyme N6-(lipoyl)lysine <=> [Dihydrolipoyllysine-residue acetyltransferase] S-acetyldihydrolipoyllysine + Thiamin diphosphate (R03270, EC 1.2.4.1). Catalysed by pyruvate dehydrogenase E1 component: aceE.
3. [Dihydrolipoyllysine-residue acetyltransferase] S-acetyldihydrolipoyllysine <=> Acetyl-CoA + Enzyme N6-(dihydrolipoyl)lysine. Acetyl-CoA + Enzyme N6-(dihydrolipoyl)lysine <=> CoA + [Dihydrolipoyllysine-residue acetyltransferase] S-acetyldihydrolipoyllysine (R02569, EC 2.3.1.12). Catalysed by pyruvate dehydrogenase E2 component (dihydrolipoyllysine-residue acetyltransferase): aceF (ACM613_05815).
  Alternative to steps 1-3: Pyruvate => Acetyl-CoA. Pyruvate + CoA + NAD+ <=> Acetyl-CoA + CO2 + NADH + H+ (R00209, EC 1.2.1.104). Catalysed by pyruvate dehydrogenase E1 component: aceE; dihydrolipoyl dehydrogenase: lpdA; pyruvate dehydrogenase E2 component (dihydrolipoyllysine-residue acetyltransferase): aceF.
4. Enzyme N6-(dihydrolipoyl)lysine <=> Enzyme N6-(lipoyl)lysine. Reaction R07618 (lpdA), as in step 3 of module M00011.

Citrate cycle, first carbon oxidation, oxaloacetate => 2-oxoglutarate (module M00010, complete in this genome)
1. Oxaloacetate + Acetyl-CoA <=> Citrate. Citrate + CoA <=> Acetyl-CoA + H2O + Oxaloacetate (R00351, EC 2.3.3.5). Catalysed by 2-methylcitrate synthase: prpC (ACM613_00430).
2. Citrate <=> Isocitrate. Citrate <=> cis-Aconitate + H2O (R01325, EC 4.2.1.3). Catalysed by aconitate hydratase A / 2-methylisocitrate dehydratase: acnA (ACM613_02900). Then: Isocitrate <=> cis-Aconitate + H2O (R01900, EC 4.2.1.3). Catalysed by aconitate hydratase A / 2-methylisocitrate dehydratase: acnA. Alternatively: Citrate <=> Isocitrate (R01324, EC 4.2.1.3). Catalysed by aconitate hydratase A / 2-methylisocitrate dehydratase: acnA.
3. Isocitrate => 2-Oxoglutarate. Reaction R01899 then R00268 or R00267 or R00709.

Further reactions
  Oxaloacetate => Phosphoenolpyruvate. ATP + Oxaloacetate <=> ADP + Phosphoenolpyruvate + CO2 (R00341, EC 4.1.1.49). Catalysed by phosphoenolpyruvate carboxykinase (ATP): pckA (ACM613_01015).

Modules complete in this genome
  Citrate cycle, first carbon oxidation, oxaloacetate => 2-oxoglutarate (M00010)
  Citrate cycle, second carbon oxidation, 2-oxoglutarate => oxaloacetate (M00011)
  Gluconeogenesis, oxaloacetate => fructose-6P (M00003)
  Pyruvate oxidation, pyruvate => acetyl-CoA (M00307)
  Methylcitrate cycle (M00982)
